16bestgem Ectocarpus fasciculatus MALE: L-tryptophan degradation X (mammalian, via tryptamine)
Organism: Ectocarpus fasciculatus
4 reactions and 45 genes.

1. indole acetaldehyde reductase (1.1.1.191-RXN)
   (indol-3-yl)ethanol + NADP+ ⇌ H+ + NADPH + (indol-3-yl)acetaldehyde  (cytosol)
   Genes: (E_fasciculatus_M_contig44_13172_1) or (E_fasciculatus_M_contig90_18589_1) or (E_fasciculatus_M_contig62_15749_1) or (E_fasciculatus_M_contig13_2594_1) or (E_fasciculatus_M_contig44_13182_1) or (E_fasciculatus_M_contig313_10571_1) or (E_fasciculatus_M_contig235_7889_1 and E_fasciculatus_M_contig72_16950_1 and E_fasciculatus_M_contig180_5480_1 and E_fasciculatus_M_contig145_3630_1 and E_fasciculatus_M_contig72_16949_1 and E_fasciculatus_M_contig148_3745_1 and E_fasciculatus_M_contig145_3635_1) or (E_fasciculatus_M_contig14_3313_1) or (E_fasciculatus_M_contig11_1361_1) or (E_fasciculatus_M_contig3_9943_1) or (E_fasciculatus_M_contig32_10692_1) or (E_fasciculatus_M_contig92_18661_1) or (E_fasciculatus_M_contig44_13172_1 and E_fasciculatus_M_contig44_13182_1) or (E_fasciculatus_M_contig10_673_1) or (E_fasciculatus_M_contig2_6336_1)

2. aldehyde dehydrogenase (NAD+) (RXN-10715)
   (indol-3-yl)acetaldehyde + NAD+ + H2O → (indol-3-yl)acetate + NADH + 2 H+  (cytosol)
   Genes: (E_fasciculatus_M_contig13_2594_1) or (E_fasciculatus_M_contig154_4175_1) or (E_fasciculatus_M_contig153_4142_1 and E_fasciculatus_M_contig32_10662_1) or (E_fasciculatus_M_contig37_11620_1) or (E_fasciculatus_M_contig32_10662_1) or (E_fasciculatus_M_contig43_12987_1) or (E_fasciculatus_M_contig153_4142_1) or (E_fasciculatus_M_contig83_18022_1) or (E_fasciculatus_M_contig16_4455_1) or (E_fasciculatus_M_contig78_17369_1) or (E_fasciculatus_M_contig7_16706_1) or (E_fasciculatus_M_contig53_14460_1)

3. L-Tryptophan decarboxy-lyase (AROMATIC-L-AMINO-ACID-DECARBOXYLASE-RXN)
   L-tryptophan + H+ → tryptamine + CO2  (cytosol)
   Genes: (E_fasciculatus_M_contig4_12423_1) or (E_fasciculatus_M_contig26_8626_1 and E_fasciculatus_M_contig26_8627_1) or (E_fasciculatus_M_contig41_12728_1) or (E_fasciculatus_M_contig26_8627_1) or (E_fasciculatus_M_contig26_8626_1) or (E_fasciculatus_M_contig104_965_1)

4. Tryptamine:oxygen oxidoreductase(deaminating)(flavin-containing) (RXN-1401)
   dioxygen + tryptamine + H2O → ammonium + (indol-3-yl)acetaldehyde + hydrogen peroxide  (cytosol)
   Genes: (E_fasciculatus_M_contig515_14341_1 and E_fasciculatus_M_contig515_14339_1 and E_fasciculatus_M_contig110_1430_1 and E_fasciculatus_M_contig515_14338_1 and E_fasciculatus_M_contig110_1486_1 and E_fasciculatus_M_contig110_1432_1) or (E_fasciculatus_M_contig159_4366_1 and E_fasciculatus_M_contig109_1216_1 and E_fasciculatus_M_contig2_6276_1) or (E_fasciculatus_M_contig515_14341_1 and E_fasciculatus_M_contig515_14339_1 and E_fasciculatus_M_contig110_1430_1 and E_fasciculatus_M_contig515_14338_1 and E_fasciculatus_M_contig110_1486_1 and E_fasciculatus_M_contig515_14335_1 and E_fasciculatus_M_contig110_1432_1)